Phosphatidylethanolamine biosynthesis in Thermoactinomyces intermedius

Class: Phospholipid metabolism. Proteins placed by automatic annotation (unreviewed entries).

Sub-pathway: phosphatidylethanolamine from CDP-diacylglycerol
Step 2 of 2: phosphatidylserine decarboxylase (EC 4.1.1.65). Genes: psd (I8U20_00905, A0A8I1A316)
  a 1,2-diacyl-sn-glycero-3-phospho-L-serine + H(+) = a 1,2-diacyl-sn-glycero-3-phosphoethanolamine + CO2 [RHEA:20828]
